One subsystem of EMBL GEMs Ketogulonicigenium robustum SPU B003, a genome-scale metabolic model of Ketogulonicigenium robustum SPU B003: 67 reactions and 4 genes.
The model file names no subsystems; reactions are grouped by the subsystem or pathway that their identifiers have in BiGG, VMH, KEGG or MetaCyc, so a group may be only a fragment of its pathway.

reaction | equation | compartment | EC | gene rule | PMID
23cAMP transport via diffusion (extracellular to periplasm) | 2',3'-Cyclic AMP [extracellular space] ⇌ 2',3'-Cyclic AMP [periplasm] | several | - | - | -
23cCMP transport via diffusion (extracellular to periplasm) | 2',3'-Cyclic CMP [extracellular space] ⇌ 2',3'-Cyclic CMP [periplasm] | several | - | - | -
23cGMP transport via diffusion (extracellular to periplasm) | 2',3'-Cyclic GMP [extracellular space] ⇌ 2',3'-Cyclic GMP [periplasm] | several | - | - | -
23cUMP transport via diffusion (extracellular to periplasm) | 2',3'-Cyclic UMP [extracellular space] ⇌ 2',3'-Cyclic UMP [periplasm] | several | - | - | -
3 hydroxyphenylacetic acid transport via diffusion extracellular to periplasm | 3 Hydroxyphenylacetic acid [extracellular space] ⇌ 3 Hydroxyphenylacetic acid [periplasm] | several | - | WP_085787527.1 | -
Acetate transport via diffusion (extracellular to periplasm) | Acetate [extracellular space] ⇌ Acetate [periplasm] | several | - | WP_085785189.1 or WP_085785415.1 | -
Agmatine transport via diffusion (extracellular to periplasm) | Agmatine [extracellular space] ⇌ Agmatine [periplasm] | several | - | - | -
L-aspartate transport via diffusion (extracellular to periplasm) | L-Aspartate [extracellular space] ⇌ L-Aspartate [periplasm] | several | - | - | -
Butyrate transport via diffusion (extracellular to periplasm) | Butyrate (n-C4:0) [extracellular space] ⇌ Butyrate (n-C4:0) [periplasm] | several | - | WP_085785189.1 or WP_085785415.1 | -
Calcium (Ca+2) transport via diffusion (extracellular to periplasm) | Calcium [extracellular space] ⇌ Calcium [periplasm] | several | 3.6.3.8 | WP_085785189.1 or WP_085785415.1 | -
Cadmium (Cd+2) transport via diffusion (extracellular to periplasm) | Cadmium [extracellular space] ⇌ Cadmium [periplasm] | several | - | WP_085785189.1 or WP_085785415.1 | -
Choline transport via diffusion (extracellular to periplasm) | Choline [extracellular space] ⇌ Choline [periplasm] | several | - | - | -
Chloride (Cl-1) transport via diffusion (extracellular to periplasm) | Chloride [extracellular space] ⇌ Chloride [periplasm] | several | - | WP_085785189.1 or WP_085785415.1 | -
CO2 transport via diffusion (extracellular to periplasm) | CO2 [extracellular space] ⇌ CO2 [periplasm] | several | - | WP_085785189.1 or WP_085785415.1 | -
Cobalt (Co+2) transport via diffusion (extracellular to periplasm) | Co2+ [extracellular space] ⇌ Co2+ [periplasm] | several | - | WP_085785189.1 or WP_085785415.1 | -
Copper (Cu+2) transport via diffusion (extracellular to periplasm) | Cu2+ [extracellular space] ⇌ Cu2+ [periplasm] | several | - | WP_085785189.1 or WP_085785415.1 | -
D-Alanine transport via diffusion (extracellular to periplasm) | D-Alanine [extracellular space] ⇌ D-Alanine [periplasm] | several | - | - | -
D-arabinose transport via diffusion (extracellular to periplasm) | D Arabinose [extracellular space] ⇌ D Arabinose [periplasm] | several | - | WP_085787527.1 | -
Decanoate transport via diffusion (extracellular to periplasm) | Decanoate (n-C10:0) [extracellular space] ⇌ Decanoate (n-C10:0) [periplasm] | several | - | - | -
Ethanol transport via diffusion (extracellular to periplasm) | Ethanol [extracellular space] ⇌ Ethanol [periplasm] | several | - | WP_085785189.1 or WP_085785415.1 | -
Iron (II) transport via diffusion (extracellular to periplasm) | Fe2+ [extracellular space] ⇌ Fe2+ [periplasm] | several | - | WP_085785189.1 or WP_085785415.1 | -
Iron (III) transport via diffusion (extracellular to periplasm) | Fe3+ [extracellular space] ⇌ Fe3+ [periplasm] | several | - | WP_085785189.1 or WP_085785415.1 | -
Formamide transport via diffusion extracellular to periplasm | Formamide [extracellular space] ⇌ Formamide [periplasm] | several | - | - | -
Formate transport via diffusion (extracellular to periplasm) | Formate [extracellular space] ⇌ Formate [periplasm] | several | - | WP_085785189.1 or WP_085785415.1 | -
Glycero-3-phosphocholine transport via diffusion (extracellular to periplasm) | Sn-Glycero-3-phosphocholine [extracellular space] ⇌ Sn-Glycero-3-phosphocholine [periplasm] | several | - | - | -
Glycero-3-phosphoethanolamine transport via diffusion (extracellular to periplasm) | Sn-Glycero-3-phosphoethanolamine [extracellular space] ⇌ Sn-Glycero-3-phosphoethanolamine [periplasm] | several | - | - | -
Glycero-3-phospho-1-inositol transport via diffusion (extracellular to periplasm) | Sn-Glycero-3-phospho-1-inositol [extracellular space] ⇌ Sn-Glycero-3-phospho-1-inositol [periplasm] | several | - | - | -
Glycerophosphserine transport via diffusion (extracellular to periplasm) | Glycerophosphoserine [extracellular space] ⇌ Glycerophosphoserine [periplasm] | several | - | - | -
Glucose transport via diffusion (extracellular to periplasm) | D-Glucose [extracellular space] ⇌ D-Glucose [periplasm] | several | - | - | -
D-glucuronat transport via diffusion (extracellular to periplasm) | D-Glucuronate [extracellular space] ⇌ D-Glucuronate [periplasm] | several | - | WP_085785189.1 or WP_085785415.1 | -
Glycerol-2-phosphate transport via diffusion (extracellular to periplasm) | Glycerol 2-phosphate [extracellular space] ⇌ Glycerol 2-phosphate [periplasm] | several | - | - | -
Glycerol transport via diffusion (extracellular to periplasm) | Glycerol [extracellular space] ⇌ Glycerol [periplasm] | several | - | WP_085785189.1 or WP_085785415.1 | -
Guanosine transport via diffusion (extracellular to periplasm) | Guanosine [extracellular space] ⇌ Guanosine [periplasm] | several | - | - | -
H2O transport via diffusion (extracellular to periplasm) | H2O [extracellular space] ⇌ H2O [periplasm] | several | - | WP_085785189.1 or WP_085785415.1 or WP_085786534.1 (can also be spontaneous) | -
Hydrogen transport via diffusion (extracellular to periplasm) | H2 [extracellular space] ⇌ H2 [periplasm] | several | - | WP_085785189.1 or WP_085785415.1 | -
Mercury (Hg+2) transport via diffusion (extracellular to periplasm) | Hg2+ [extracellular space] ⇌ Hg2+ [periplasm] | several | - | - | -
Proton transport via diffusion (extracellular to periplasm) | H+ [extracellular space] ⇌ H+ [periplasm] | several | - | WP_085785189.1 or WP_085785415.1 | -
Hexanoate transport via diffusion (extracellular to periplasm) | Hexanoate (n-C6:0) [extracellular space] ⇌ Hexanoate (n-C6:0) [periplasm] | several | - | - | -
Hypoxanthine transport via diffusion (extracellular to periplasm) | Hypoxanthine [extracellular space] ⇌ Hypoxanthine [periplasm] | several | - | WP_085785189.1 or WP_085785415.1 | -
L-isoleucine transport via diffusion (extracellular to periplasm) | L-Isoleucine [extracellular space] ⇌ L-Isoleucine [periplasm] | several | - | WP_085785189.1 or WP_085785415.1 | -
Potassium transport via diffusion (extracellular to periplasm) | Potassium [extracellular space] ⇌ Potassium [periplasm] | several | - | WP_085785189.1 or WP_085785415.1 | -
L-leucine transport via diffusion (extracellular to periplasm) | L-Leucine [extracellular space] ⇌ L-Leucine [periplasm] | several | - | WP_085785189.1 or WP_085785415.1 | -
L-lysine transport via diffusion (extracellular to periplasm) | L-Lysine [extracellular space] ⇌ L-Lysine [periplasm] | several | - | WP_085785189.1 or WP_085785415.1 | -
Methanol transport via diffusion (extracellular to periplasm) | Methanol [extracellular space] ⇌ Methanol [periplasm] | several | - | WP_085785189.1 or WP_085785415.1 | -
Magnesium (Mg+2) transport via diffusion (extracellular to periplasm) | Magnesium [extracellular space] ⇌ Magnesium [periplasm] | several | - | WP_085785189.1 or WP_085785415.1 | -
Manganese (Mn+2) transport via diffusion (extracellular to periplasm) | Mn2+ [extracellular space] ⇌ Mn2+ [periplasm] | several | - | WP_085785189.1 or WP_085785415.1 | -
Molybdate transport via diffusion (extracellular to periplasm) | Molybdate [extracellular space] ⇌ Molybdate [periplasm] | several | - | WP_085785189.1 or WP_085785415.1 | -
Sodium transport via diffusion (extracellular to periplasm) | Sodium [extracellular space] ⇌ Sodium [periplasm] | several | - | WP_085785189.1 or WP_085785415.1 | -
Ammonia transport via diffusion (extracellular to periplasm) | Ammonium [extracellular space] ⇌ Ammonium [periplasm] | several | - | WP_085785189.1 or WP_085785415.1 (can also be spontaneous) | -
Nickel transport via diffusion (extracellular to periplasm) | Nickel [extracellular space] ⇌ Nickel [periplasm] | several | - | WP_085785189.1 or WP_085785415.1 | -
Nitrite transport via diffusion (extracellular to periplasm) | Nitrite [extracellular space] ⇌ Nitrite [periplasm] | several | - | WP_085785189.1 or WP_085785415.1 | -
Nitrate transport via diffusion (extracellular to periplasm) | Nitrate [extracellular space] ⇌ Nitrate [periplasm] | several | - | WP_085785189.1 or WP_085785415.1 | -
Octanoate transport via diffusion (extracellular to periplasm) | Octanoate (n-C8:0) [extracellular space] ⇌ Octanoate (n-C8:0) [periplasm] | several | - | - | -
Ornithine transport via diffusion (extracellular to periplasm) | Ornithine [extracellular space] ⇌ Ornithine [periplasm] | several | - | - | -
Phosphate transport via diffusion (extracellular to periplasm) | Phosphate [extracellular space] ⇌ Phosphate [periplasm] | several | - | WP_085785189.1 or WP_085785415.1 | -
Propionate transport via diffusion | Propionate (n-C3:0) [extracellular space] ⇌ Propionate (n-C3:0) [periplasm] | several | - | WP_085785189.1 or WP_085785415.1 | -
L-Prolinylglycine transport via diffusion (extracellular to periplasm) | L-Prolinylglycine [extracellular space] ⇌ L-Prolinylglycine [periplasm] | several | - | - | -
L-proline transport via diffusion (extracellular to periplasm) | L-Proline [extracellular space] ⇌ L-Proline [periplasm] | several | - | - | -
Pyruvate transport via diffusion (extracellular to periplasm) | Pyruvate [extracellular space] ⇌ Pyruvate [periplasm] | several | - | WP_085785189.1 or WP_085785415.1 | -
Ribose transport via diffusion (extracellular to periplasm) | D-Ribose [extracellular space] ⇌ D-Ribose [periplasm] | several | - | - | -
Sulfite transport via diffusion (extracellular to periplasm) | Sulfite [extracellular space] ⇌ Sulfite [periplasm] | several | - | WP_085785189.1 or WP_085785415.1 | -
Sulfate transport via diffusion (extracellular to periplasm) | Sulfate [extracellular space] ⇌ Sulfate [periplasm] | several | - | WP_085785189.1 or WP_085785415.1 | -
Sucrose transport transport via diffusion (extracellular to periplasm) | Sucrose [extracellular space] ⇌ Sucrose [periplasm] | several | - | - | -
Thiamine transport via diffusion (extracellular to periplasm) | Thiamin [extracellular space] ⇌ Thiamin [periplasm] | several | - | - | -
Thiosulfate transport via diffusion (extracellular to periplasm) | Thiosulfate [extracellular space] ⇌ Thiosulfate [periplasm] | several | - | WP_085785189.1 or WP_085785415.1 | -
L-valine transport via diffusion (extracellular to periplasm) | L-Valine [extracellular space] ⇌ L-Valine [periplasm] | several | - | WP_085785189.1 or WP_085785415.1 | -
Zinc (Zn+2) transport via diffusion (extracellular to periplasm) | Zinc [extracellular space] ⇌ Zinc [periplasm] | several | - | WP_085785189.1 or WP_085785415.1 | -

Genes: WP_085787527.1, WP_085785189.1, WP_085785415.1, WP_085786534.1

Subsystem: Transport, Outer Membrane Porin